# Bacterial chemotaxis - Clostridium saccharolyticum WM1
KEGG pathway csh02030
Organism: Clostridium saccharolyticum WM1 (Prokaryotes > Bacteria > Clostridia > Lacrimispora)
The steps and any description are KEGG's general ones. This genome's genes are matched to them by orthology.
Class: Cellular Processes > Cell motility

## Interactions and regulation (reference wiring, genes placed by orthology)
* Closa_3423 [cheA] activates Closa_3456 [cheY]/Closa_3416 [cheY], Closa_3426 [cheB] and Closa_3442 [cheV] by phosphorylation.
* Closa_3426 [cheB] activates and inhibits Closa_0089 [mcp] group (Closa_0089 [mcp], Closa_0088 [mcp], Closa_0215 [mcp], Closa_0223 [mcp], Closa_0653 [mcp], Closa_0234 [mcp], Closa_0343 [mcp], Closa_2553 [mcp], Closa_1606 [mcp], Closa_2587 [mcp], Closa_2441 [mcp], Closa_3229 [mcp], Closa_3282 [mcp], Closa_3487 [mcp], Closa_3069 [mcp], Closa_3076 [mcp], Closa_3035 [mcp], Closa_3912 [mcp], Closa_3914 [mcp], Closa_4244 [mcp], Closa_4058 [mcp]) by demethylation.
* Closa_0089 [mcp] group activates the complex of Closa_3424 [cheW] + Closa_3423 [cheA].
* Closa_3456 [cheY]/Closa_3416 [cheY] acts indirectly on the complex of Closa_3454 [fliN] + Closa_3457 [fliM] + Closa_3468 [fliG].
* Closa_3456 [cheY]/Closa_3416 [cheY] dissociates from Closa_3444 [cheC].
* Closa_3444 [cheC] binds Closa_3443 [cheD].
* Closa_3443 [cheD] activates Closa_0089 [mcp] group.
* The complex of Closa_3454 [fliN] + Closa_3457 [fliM] + Closa_3468 [fliG] acts indirectly on the complex of Closa_3459 [motA] + Closa_3458 [motB].
* Closa_3425 [cheR] activates and inhibits Closa_0089 [mcp] group by methylation.
* Closa_2584 [cheX] inhibits Closa_3456 [cheY]/Closa_3416 [cheY] by dephosphorylation.
* Closa_3454 [fliN] inhibits Closa_3456 [cheY]/Closa_3416 [cheY] by dephosphorylation.
* D-Ribose activates Closa_0022 [rbsB] group (Closa_0022 [rbsB], Closa_1200 [rbsB], Closa_1903 [rbsB], Closa_1914 [rbsB], Closa_1429 [rbsB], Closa_3028 [rbsB], Closa_3031 [rbsB], Closa_3816 [rbsB], Closa_3836 [rbsB]).
* D-Galactose activates Closa_2370 [mglB]/Closa_2374 [mglB]/Closa_2375 [mglB].

## Genes
* Closa_0089: methyl-accepting chemotaxis sensory transducer [K03406]
* Closa_0088: methyl-accepting chemotaxis sensory transducer [K03406]
* Closa_0215: methyl-accepting chemotaxis sensory transducer [K03406]
* Closa_0223: methyl-accepting chemotaxis sensory transducer with Cache sensor [K03406]
* Closa_0653: putative sensor with HAMP domain [K03406]
* Closa_0234: methyl-accepting chemotaxis sensory transducer with Cache sensor [K03406]
* Closa_0343: methyl-accepting chemotaxis sensory transducer [K03406]
* Closa_2553: methyl-accepting chemotaxis sensory transducer [K03406]
* Closa_1606: methyl-accepting chemotaxis sensory transducer [K03406]
* Closa_2587: methyl-accepting chemotaxis sensory transducer [K03406]
* Closa_2441: methyl-accepting chemotaxis sensory transducer with Cache sensor [K03406]
* Closa_3229: methyl-accepting chemotaxis sensory transducer [K03406]
* Closa_3282: methyl-accepting chemotaxis sensory transducer with Cache sensor [K03406]
* Closa_3487: methyl-accepting chemotaxis sensory transducer with Cache sensor [K03406]
* Closa_3069: methyl-accepting chemotaxis sensory transducer [K03406]
* Closa_3076: methyl-accepting chemotaxis sensory transducer with Cache sensor [K03406]
* Closa_3035: methyl-accepting chemotaxis sensory transducer [K03406]
* Closa_3912: methyl-accepting chemotaxis sensory transducer [K03406]
* Closa_3914: methyl-accepting chemotaxis sensory transducer [K03406]
* Closa_4244: methyl-accepting chemotaxis sensory transducer [K03406]
* Closa_4058: methyl-accepting chemotaxis sensory transducer [K03406]
* Closa_0022: periplasmic binding protein/LacI transcriptional regulator [K10439]
* Closa_1200: periplasmic binding protein/LacI transcriptional regulator [K10439]
* Closa_1903: periplasmic binding protein/LacI transcriptional regulator [K10439]
* Closa_1914: periplasmic binding protein/LacI transcriptional regulator [K10439]
* Closa_1429: periplasmic binding protein/LacI transcriptional regulator [K10439]
* Closa_3028: periplasmic binding protein/LacI transcriptional regulator [K10439]
* Closa_3031: periplasmic binding protein/LacI transcriptional regulator [K10439]
* Closa_3816: ABC-type sugar transport system periplasmic component-like protein [K10439]
* Closa_3836: ABC-type sugar transport system periplasmic component-like protein [K10439]
* Closa_2370: periplasmic binding protein/LacI transcriptional regulator [K10540]
* Closa_2374: periplasmic binding protein/LacI transcriptional regulator [K10540]
* Closa_2375: periplasmic binding protein/LacI transcriptional regulator [K10540]
* Closa_3423: CheA signal transduction histidine kinase [K03407; EC 2.7.13.3]
* Closa_3424: CheW protein [K03408]
* Closa_3456: response regulator receiver protein [K03413]
* Closa_3416: response regulator receiver protein [K03413]
* Closa_3444: CheC, inhibitor of MCP methylation [K03410]
* Closa_2584: CheC domain protein [K03409]
* Closa_3426: response regulator receiver modulated CheB methylesterase [K03412; EC 3.1.1.61, 3.5.1.44]
* Closa_3442: response regulator receiver modulated CheW protein [K03415]
* Closa_3443: CheD [K03411; EC 3.5.1.44]
* Closa_3425: MCP methyltransferase, CheR-type [K00575; EC 2.1.1.80]
* Closa_3468: flagellar motor switch protein FliG [K02410]
* Closa_3457: flagellar motor switch protein FliM [K02416]
* Closa_3454: CheC, inhibitor of MCP methylation / FliN fusion protein [K02417]
* Closa_3459: MotA/TolQ/ExbB proton channel [K02556]
* Closa_3458: OmpA/MotB domain protein [K02557]
